Type IV secretion system in Candidatus Saccharibacteria bacterium oral taxon 488 AC001

Genome GCA_005697215.1 (Other_Bacteria); 3 of 18 orthologous groups present.

- VirB4, Type IV secretion system ATPase VirB4 (COG3451): FBF24_00035 (QCT40302.1, 620 aa), FBF24_03485 (QCT40933.1, 597 aa)
- VirB6, Type IV secretion/DNA transfer system core protein VirB6, VirB6//TrbL family (COG3704): FBF24_00055 (QCT40305.1, 1029 aa)
- VirD4, Type IV secretion/DNA transfer system ATPase VirD4/TraG/TraD (COG3505): FBF24_01415 (QCT40550.1, 894 aa), FBF24_03475 (QCT40931.1, 845 aa)
Not found in this genome: VirB1 (COG6031), VirB2 (COG3838), VirB3 (COG3702), VirB5 (COG6032), VirB7 (COG6033), VirB8 (COG3736), VirB9 (COG3504), VirB10 (COG2948), VirB11 (COG0630), VirD2 (COG3843), VirJ (COG3946), TraF (COG4959), TrbD (COG5268), TrbF (COG3701), TrbL (COG3846)
